One subsystem of 2126346.6 (emmamglass/ProbioticsAndWomensHealth), a genome-scale metabolic model of Peterkaempfera bronchialis: 5 reactions and 9 genes.
The model file names no subsystems; reactions are grouped by the subsystem or pathway that their identifiers have in BiGG, VMH, KEGG or MetaCyc, so a group may be only a fragment of its pathway.
The model names genes by KEGG entries, such as msg:MSMEI_1948. These are probably homologs, not this organism's own genes.

1. Succinyl-CoA:citramalate CoA-transferase, EC 2.8.3.7
   S-Citramalate + Succinyl-CoA <=> Succinate + L-Citramalyl-CoA  (cytosol)
   Genes: msg:MSMEI_1948 or blin:BLSMQ_0276 or pseh:XF36_05585

2. Succinyl-CoA:citramalate CoA-transferase, EC 2.8.3.20, 2.8.3.7
   Itaconate + Succinyl-CoA <=> Itaconyl-CoA + Succinate  (cytosol)
   Genes: msg:MSMEI_1948 or blin:BLSMQ_0276 or pseh:XF36_05585

3. Itaconate--CoA ligase (ADP-forming), EC 6.2.1.5
   ATP + CoA + Itaconate <=> ADP + Phosphate + Itaconyl-CoA  (cytosol)
   Genes: stri:C7M71_011420 or stri:C7M71_011415

4. (3S)-Citramalyl-Coa Hydro-Lyase (Itaconyl-Coa-Forming), EC 4.2.1.56
   L-Citramalyl-CoA <=> H2O + Itaconyl-CoA  (cytosol)
   Genes: stri:C7M71_005355 or hne:HNE_1098

5. (3S)-Citramalyl-Coa Pyruvate-Lyase (Acetyl-Coa-Forming), EC 4.1.3.24, 4.1.3.25
   L-Citramalyl-CoA <=> Pyruvate + Acetyl-CoA  (cytosol)
   Genes: bho:D560_1018 or stri:C7M71_005350

Subsystem: C5-Branched dibasic acid metabolism